Organism: Pseudomonas jessenii. Proteins placed by automatic annotation (unreviewed entries).

Member: cytochrome-c oxidase (EC 7.1.1.9). Genes: SAMN04490187_3533 (A0A231G0K4), SAMN04490187_0983 (A0A231GCQ0), SAMN04490187_2850 (A0A231GNQ0), SAMN04490187_2846 (A0A231GP05), SAMN04490187_3820 (A0A231GRS7), ccoN (FHG55_25885, A0A5C4KQC5), ccoN (FHG55_25905, A0A5C4KQK7), ctaD (FHG55_17355, A0A5C4KUA8), ccoN (FHG55_12260, A0A5C4KYV7)
  4 Fe(II)-[cytochrome c] + O2 + 8 H(+)(in) = 4 Fe(III)-[cytochrome c] + 2 H2O + 4 H(+)(out) [RHEA:11436]
Other members. Genes: SAMN04490187_2843 (A0A231GNK0), SAMN04490187_2847 (A0A231GNP9), ccoP (FHG55_25870, A0A5C4KQC8), ccoP (FHG55_25890, A0A5C4KS82)

Pathway: oxidative phosphorylation (energy metabolism) in Pseudomonas jessenii.
